One subsystem of EMBL GEMs Hymenobacter psychrotolerans DSM 18569, a genome-scale metabolic model of Hymenobacter psychrotolerans DSM 18569: 16 reactions and 9 genes.
The model file names no subsystems; reactions are grouped by the subsystem or pathway that their identifiers have in BiGG, VMH, KEGG or MetaCyc, so a group may be only a fragment of its pathway.

- L-Lysine + O2 -> CO2 + H+ + H2O + 5-Aminopentanamide in the cytosol. Lysine oxygenase (EC 1.13.12.2), no gene assigned.
- H2O + 5-Aminopentanamide -> 5-Aminopentanoate + Ammonia in the cytosol. APENTAMAH (EC 3.5.1.30), encoded by WP_073286785.1.
- 2-Oxoglutarate + 5-Aminopentanoate <-> L-Glutamate + 5-Oxopentanoate in the cytosol. 5-aminopentanoate:2-oxoglutarate aminotransferase (EC 2.6.1.48), no gene assigned.
- L-Glutamate + 2 Oxoadipate <-> 2-Oxoglutarate + L 2 Aminoadipate in the cytosol. 2 aminoadipate transaminase (EC 2.6.1.39), no gene assigned.
- H2O + Nicotinamide adenine dinucleotide + 5-Oxopentanoate -> 2 H+ + Nicotinamide adenine dinucleotide - reduced + Glutarate in the cytosol. Glutarate-semialdehyde:NAD+ oxidoreductase (EC 1.2.1.20), encoded by WP_073281438.1 or WP_073281967.1 or WP_073287702.1.
- ATP + Coenzyme A + Glutarate -> ADP + Phosphate + Glutaryl-CoA in the cytosol. Glutaryl-CoA synthetase (EC 6.2.1.6), encoded by WP_073288986.1.
- Flavin adenine dinucleotide oxidized + H+ + Glutaryl-CoA -> Crotonoyl-CoA + CO2 + Flavin adenine dinucleotide reduced in the cytosol. Glutaryl-CoA dehydrogenase (citosol) (EC 1.3.99.7), encoded by WP_073281385.1.
- L-Lysine <-> D-Lysine in the cytosol. Lysine racemase (EC 5.1.1.9), no gene assigned.
- Pyruvate + D-Lysine <-> D-Alanine + 6-Amino-2-oxohexanoate in the cytosol. D Lysinepyruvate aminotransferase, no gene assigned.
- 6-Amino-2-oxohexanoate <-> H2O + Delta1-Piperideine-2-carboxylate in the cytosol. PPD2CSPp spontaneous cyclization reaction, no gene assigned.
- H+ + Nicotinamide adenine dinucleotide phosphate - reduced + Delta1-Piperideine-2-carboxylate -> Nicotinamide adenine dinucleotide phosphate + L-Pipecolate in the cytosol. L PipecolateNADP 2 oxidoreductase (EC 1.5.1.21), no gene assigned.
- O2 + L-Pipecolate -> H+ + Hydrogen peroxide + 2,3,4,5-Tetrahydropyridine-2-carboxylate in the cytosol. L Pipecolateoxygen 1 6 oxidoreductase (EC 1.5.3.7), no gene assigned.
- H+ + H2O + 2,3,4,5-Tetrahydropyridine-2-carboxylate <-> L 2 Aminoadipate 6 semialdehyde in the cytosol. AAPSAS (EC 1.2.1.31, 1.4.1.18), no gene assigned.
- H2O + Nicotinamide adenine dinucleotide + L 2 Aminoadipate 6 semialdehyde -> 2 H+ + Nicotinamide adenine dinucleotide - reduced + L 2 Aminoadipate in the cytosol. L-aminoadipate-semialdehyde dehydrogenase (NADH) (EC 1.2.1.31), encoded by WP_084548788.1.
- H+ + 2 Oxoadipate + Lipoamide -> CO2 + S-Glutaryldihydrolipoamide in the cytosol. 2 Oxoadipatelipoamde 2 oxidoreductase decarboxylating and acceptor succinylating (EC 1.2.4.2), encoded by WP_073286002.1.
- Coenzyme A + S-Glutaryldihydrolipoamide -> Dihydrolipoamide + Glutaryl-CoA in the cytosol. Glutaryl CoAdihydrolipoamide S succinyltransferase (EC 2.3.1.61), encoded by WP_073285999.1.

Subsystem: Lysine metabolism